Organism: Roseiconus nitratireducens. Proteins placed by automatic annotation (unreviewed entries).

Sub-pathway: L-glutamate 5-semialdehyde from L-glutamate
Step 1 of 2: glutamate 5-kinase (EC 2.7.2.11). Genes: proB (FYK55_20675, A0A5M6D3W9)
  L-glutamate + ATP = L-glutamyl 5-phosphate + ADP [RHEA:14877]
Step 2 of 2: glutamate-5-semialdehyde dehydrogenase (EC 1.2.1.41). Genes: proA (FYK55_21210, A0A5M6CZL3)
  L-glutamate 5-semialdehyde + phosphate + NADP(+) = L-glutamyl 5-phosphate + NADPH + H(+) [RHEA:19541]

Sub-pathway: L-proline from L-glutamate 5-semialdehyde
Step 1 of 1: pyrroline-5-carboxylate reductase (EC 1.5.1.2). Genes: proC (FYK55_15975, A0A5M6DAY0)
  L-proline + NADP(+) = (S)-1-pyrroline-5-carboxylate + NADPH + 2 H(+) [RHEA:14109]
  L-proline + NAD(+) = (S)-1-pyrroline-5-carboxylate + NADH + 2 H(+) [RHEA:14105]

Pathway: L-proline biosynthesis (amino-acid biosynthesis) in Roseiconus nitratireducens.
